Mannose type O-glycan biosynthesis - Corynebacterium fournieri
KEGG pathway cfou00515
Organism: Corynebacterium fournieri (Prokaryotes > Bacteria > Actinomycetota > Corynebacterium)
Projected from a reference pathway through KEGG orthologs, so not all of it need apply to this organism.
Class: Metabolism > Glycan biosynthesis and metabolism

Biosynthesis of mammalian O-mannosyl glycans is initiated by the transfer of mannose from mannose-P-Dol to serine or threonine residue, followed by extensions with N-acetylglucosamine (GlcNAc) and galactose (Gal) to generate core M1, M2 and M3 glycans. Core M1 and M2 glycans can then be further attached by fucose residues, sialic acid terminals and sulfatded glucuroinc acid terminals. Core M3 glycan is involved in the synthesis of alpha-dystroglycan, a heavily glycosylated protein found in muscle and brain tissues. Core M3 glycan contains a tandem repeat of ribitol 5-phosphate (Rbo5P) and -alpha3-GlcA-beta3-Xyl- repeating structures. Defects of genes encoding core glycans and modified core M3 glycans are associated with various congenital diseases, such as muscular dystrophies caused by reduced O-mannosylation of alpha-dystroglycan in skeletal muscles.

## Reactions
Dolichyl phosphate D-mannose + [Protein]-L-serine => (Man)1 (Ser/Thr)1. Dolichyl phosphate D-mannose + [Protein]-L-serine <=> Dolichyl phosphate + G13027 (R07620, EC 2.4.1.109). Catalysed by dolichyl-phosphate-mannose-protein mannosyltransferase: pmt (CFOUR_03430).
